Carbohydrate-active enzymes of one genome, by CAZy family (locus or protein name [GenBank protein]).
GlycosylTransferases (GT) in 1 proteins

GT29
  ELVG_00001 (fragment) [AEO98302.1]

Name of this entry: Emiliania huxleyi virus 203.